A KEGG organism pathway
Organism: Xenorhabdus taiwanensis (Prokaryotes > Bacteria > Enterobacteria > Xenorhabdus)
Derived from the reference map by orthology, which does not show that the pathway is active here.
Only part of this genome's gene assignments is listed here.

Reactions:
  Pantetheine 4'-phosphate <=> Dephospho-CoA. ATP + Pantetheine 4'-phosphate <=> Diphosphate + Dephospho-CoA (R03035, EC 2.7.7.3). Catalysed by pantetheine-phosphate adenylyltransferase: coaD (TCT1_35670).
  Pantothenate => D-4'-Phosphopantothenate. ATP + Pantothenate <=> ADP + D-4'-Phosphopantothenate (R03018, EC 2.7.1.33). Catalysed by type I pantothenate kinase: coaA (TCT1_34750).
  Pantetheine 4'-phosphate <=> Dephospho-CoA. Dephospho-CoA + H2O <=> Pantetheine 4'-phosphate + AMP (R03036, EC 3.6.1.9). Catalysed by nucleoside triphosphate diphosphatase: mazG (TCT1_29000).
  CoA + Apo-[acyl-carrier protein] => Acyl-carrier protein + Adenosine 3',5'-bisphosphate. CoA + Apo-[acyl-carrier protein] <=> Adenosine 3',5'-bisphosphate + Acyl-carrier protein (R01625, EC 2.7.8.7). Catalysed by holo-[acyl-carrier protein] synthase: acpS (TCT1_23510).
  Acyl-carrier protein => Pantetheine 4'-phosphate + Apo-[acyl-carrier protein]. Acyl-carrier protein + H2O <=> Pantetheine 4'-phosphate + Apo-[acyl-carrier protein] (R01623, EC 3.1.4.14). Catalysed by [acyl-carrier-protein] phosphodiesterase: TCT1_05840.
  Pyruvate => (S)-2-Acetolactate. (S)-2-Acetolactate + CO2 <=> 2 Pyruvate (R00226, EC 2.2.1.6). Catalysed by acetolactate synthase I/III small subunit: ilvN (TCT1_28720).
  (S)-2-Acetolactate => (R)-2,3-Dihydroxy-3-methylbutanoate. (R)-2,3-Dihydroxy-3-methylbutanoate + NADP+ <=> (S)-2-Acetolactate + NADPH + H+ (R04439, EC 1.1.1.86). Catalysed by ketol-acid reductoisomerase: ilvC (TCT1_34200).
  Pantetheine => Pantetheine 4'-phosphate. ATP + Pantetheine <=> ADP + Pantetheine 4'-phosphate (R02971, EC 2.7.1.33). Catalysed by type I pantothenate kinase: coaA.
  N-((R)-Pantothenoyl)-L-cysteine => (R)-4'-Phosphopantothenoyl-L-cysteine. ATP + N-((R)-Pantothenoyl)-L-cysteine <=> ADP + (R)-4'-Phosphopantothenoyl-L-cysteine (R04391, EC 2.7.1.33). Catalysed by type I pantothenate kinase: coaA.

The pathway described above: Pantothenate and CoA biosynthesis - Xenorhabdus taiwanensis
KEGG pathway xta00770
Class: Metabolism > Metabolism of cofactors and vitamins
